Hyaluronan biosynthesis in Chionis minor

Class: Glycan biosynthesis. Proteins placed by automatic annotation (unreviewed entries).

Member: hyaluronan synthase (EC 2.4.1.212). Genes: Has2 (CHIMIN_R03562, A0A7K7FMH3)
  N-acetyl-beta-D-glucosaminyl-(1->4)-[hyaluronan](n) + UDP-alpha-D-glucuronate = [hyaluronan](n+1) + UDP + H(+) [RHEA:12528]
  [hyaluronan](n) + UDP-N-acetyl-alpha-D-glucosamine = N-acetyl-beta-D-glucosaminyl-(1->4)-[hyaluronan](n) + UDP + H(+) [RHEA:20465]
